1,4-dihydroxy-2-naphthoate biosynthesis in Melghirimyces algeriensis

Class: Quinol/quinone metabolism. Proteins placed by automatic annotation (unreviewed entries).

Sub-pathway: 1,4-dihydroxy-2-naphthoate from chorismate
Step 1 of 7: isochorismate synthase (EC 5.4.4.2). Genes: menF (SAMN06264849_11216, A0A521F173)
  chorismate = isochorismate [RHEA:18985]
Step 2 of 7: 2-succinyl-5-enolpyruvyl-6-hydroxy-3-cyclohexene-1-carboxylic-acid synthase (EC 2.2.1.9). Genes: menD (SAMN06264849_11215, A0A521F0X1)
  isochorismate + 2-oxoglutarate + H(+) = 5-enolpyruvoyl-6-hydroxy-2-succinyl-cyclohex-3-ene-1-carboxylate + CO2 [RHEA:25593]
Step 3 of 7: 2-succinyl-6-hydroxy-2,4-cyclohexadiene-1-carboxylate synthase (EC 4.2.99.20). Genes: menH (SAMN06264849_11214, A0A521F0U1)
  5-enolpyruvoyl-6-hydroxy-2-succinyl-cyclohex-3-ene-1-carboxylate = (1R,6R)-6-hydroxy-2-succinyl-cyclohexa-2,4-diene-1-carboxylate + pyruvate [RHEA:25597]
Step 4 of 7: o-succinylbenzoate synthase (EC 4.2.1.113). Genes: menC (SAMN06264849_1125, A0A521F0L6)
  (1R,6R)-6-hydroxy-2-succinyl-cyclohexa-2,4-diene-1-carboxylate = 2-succinylbenzoate + H2O [RHEA:10196]
Step 5 of 7: o-succinylbenzoate--CoA ligase (EC 6.2.1.26). Genes: menE (SAMN06264849_1126, A0A521F0R6)
  2-succinylbenzoate + ATP + CoA = 2-succinylbenzoyl-CoA + AMP + diphosphate [RHEA:17009]
Step 6 of 7: 1,4-dihydroxy-2-naphthoyl-CoA synthase (EC 4.1.3.36). Genes: menB (SAMN06264849_11213, A0A521F0S6)
  2-succinylbenzoyl-CoA + H(+) = 1,4-dihydroxy-2-naphthoyl-CoA + H2O [RHEA:26562]
